Organism: Oropetium thomaeum
Source: MapMan bin assignment (PLAZA 5.0)

Genes assigned to this bin (1):
- Ot_Chr3_g12605

MapMan bin: Protein biosynthesis > ribosome biogenesis > large ribosomal subunit (LSU) > LSU processome > pre-60S ribosomal subunit nuclear assembly > assembly factor (SSF1)
Identifier: 17.1.2.2.1.1
Parent bin: Protein biosynthesis > ribosome biogenesis > large ribosomal subunit (LSU) > LSU processome > pre-60S ribosomal subunit nuclear assembly
